# Lipoic acid metabolism - Acidothermus cellulolyticus
KEGG pathway ace00785
Organism: Acidothermus cellulolyticus (Prokaryotes > Bacteria > Actinomycetota > Acidothermus)
Projected from a reference pathway through KEGG orthologs, so not all of it need apply to this organism.
Class: Metabolism > Metabolism of cofactors and vitamins

[Pyruvate oxidation, pyruvate => acetyl-CoA (module M00307, complete in this genome)]
1) Pyruvate + Thiamin diphosphate => 2-(alpha-Hydroxyethyl)thiamine diphosphate. Pyruvate + Thiamin diphosphate <=> 2-(alpha-Hydroxyethyl)thiamine diphosphate + CO2 (R00014, EC 1.2.4.1). Catalysed by pyruvate dehydrogenase E1 component subunit alpha: Acel_0590; pyruvate dehydrogenase E1 component subunit beta: Acel_0589.
2) 2-(alpha-Hydroxyethyl)thiamine diphosphate + Enzyme N6-(lipoyl)lysine <=> [Dihydrolipoyllysine-residue acetyltransferase] S-acetyldihydrolipoyllysine + Thiamin diphosphate (R03270, EC 1.2.4.1). Catalysed by pyruvate dehydrogenase E1 component subunit alpha: Acel_0590; pyruvate dehydrogenase E1 component subunit beta: Acel_0589.
3) [Dihydrolipoyllysine-residue acetyltransferase] S-acetyldihydrolipoyllysine => Acetyl-CoA + Enzyme N6-(dihydrolipoyl)lysine. Acetyl-CoA + Enzyme N6-(dihydrolipoyl)lysine <=> CoA + [Dihydrolipoyllysine-residue acetyltransferase] S-acetyldihydrolipoyllysine (R02569, EC 2.3.1.12). Catalysed by pyruvate dehydrogenase E2 component (dihydrolipoyllysine-residue acetyltransferase): Acel_0588, Acel_0935.
Alternative to steps 1-3: Pyruvate => Acetyl-CoA. Pyruvate + CoA + NAD+ <=> Acetyl-CoA + CO2 + NADH + H+ (R00209, EC 1.2.1.104). Catalysed by pyruvate dehydrogenase E1 component subunit alpha: Acel_0590; pyruvate dehydrogenase E1 component subunit beta: Acel_0589; dihydrolipoyl dehydrogenase: Acel_0936; pyruvate dehydrogenase E2 component (dihydrolipoyllysine-residue acetyltransferase): Acel_0588, Acel_0935. Alternatively: 2 Reduced ferredoxin + Acetyl-CoA + CO2 + 2 H+ <=> 2 Oxidized ferredoxin + Pyruvate + CoA (R01196, EC 1.2.7.1). Catalysed by pyruvate ferredoxin oxidoreductase alpha subunit: Acel_0701; pyruvate ferredoxin oxidoreductase beta subunit: Acel_0702; pyruvate ferredoxin oxidoreductase gamma subunit: Acel_0700.
4) Enzyme N6-(dihydrolipoyl)lysine <=> Enzyme N6-(lipoyl)lysine. Enzyme N6-(dihydrolipoyl)lysine + NAD+ <=> Enzyme N6-(lipoyl)lysine + NADH + H+ (R07618, EC 1.8.1.4). Catalysed by dihydrolipoyl dehydrogenase: Acel_0936.

[Lipoic acid biosynthesis, plants and bacteria, octanoyl-ACP => dihydrolipoyl-E2/H (module M00881, complete in this genome)]
1) Octanoyl-[acp] => [Lipoyl-carrier protein E2]-N6-octanoyl-L-lysine. Octanoyl-[acp] + Lipoyl-carrier protein E2 <=> [Lipoyl-carrier protein E2]-N6-octanoyl-L-lysine + Acyl-carrier protein (R12427, EC 2.3.1.181). Catalysed by lipoyl(octanoyl) transferase: Acel_0927.
2) [Lipoyl-carrier protein E2]-N6-octanoyl-L-lysine => Enzyme N6-(dihydrolipoyl)lysine. [Lipoyl-carrier protein E2]-N6-octanoyl-L-lysine + [Fe-S] cluster scaffold protein carrying a [4Fe-4S]2+ cluster + 2 S-Adenosyl-L-methionine + 2 Reduced [2Fe-2S] ferredoxin + 8 H+ <=> Enzyme N6-(dihydrolipoyl)lysine + [Fe-S] cluster scaffold protein + 2 Hydrogen sulfide + 4 Fe2+ + 2 L-Methionine + 2 5'-Deoxyadenosine + 2 Oxidized [2Fe-2S] ferredoxin (R12423, EC 2.8.1.8). Catalysed by lipoyl synthase: Acel_0926.
3) From the substrate of step 1: Octanoyl-[acp] => [Glycine cleavage system H]-N6-octanoyl-L-lysine. Octanoyl-[acp] + Glycine cleavage system H <=> [Glycine cleavage system H]-N6-octanoyl-L-lysine + Acyl-carrier protein (R12428, EC 2.3.1.181). Catalysed by lipoyl(octanoyl) transferase: Acel_0927.
4) [Glycine cleavage system H]-N6-octanoyl-L-lysine => Dihydrolipoylprotein. [Glycine cleavage system H]-N6-octanoyl-L-lysine + [Fe-S] cluster scaffold protein carrying a [4Fe-4S]2+ cluster + 2 S-Adenosyl-L-methionine + 2 Reduced [2Fe-2S] ferredoxin + 8 H+ <=> Dihydrolipoylprotein + [Fe-S] cluster scaffold protein + 2 Hydrogen sulfide + 4 Fe2+ + 2 L-Methionine + 2 5'-Deoxyadenosine + 2 Oxidized [2Fe-2S] ferredoxin (R12424, EC 2.8.1.8). Catalysed by lipoyl synthase: Acel_0926.

[Glycine cleavage system (module M00621, complete in this genome)]
1) Glycine + Lipoylprotein <=> [Protein]-S8-aminomethyldihydrolipoyllysine + CO2 (R03425, EC 1.4.4.2). Catalysed by glycine cleavage system P protein (glycine dehydrogenase): Acel_1222.
2) [Protein]-S8-aminomethyldihydrolipoyllysine + Tetrahydrofolate <=> Dihydrolipoylprotein + 5,10-Methylenetetrahydrofolate + Ammonia (R04125, EC 2.1.2.10). Catalysed by glycine cleavage system T protein (aminomethyltransferase): Acel_1847.
3) Dihydrolipoylprotein <=> Lipoylprotein. Dihydrolipoylprotein + NAD+ <=> Lipoylprotein + NADH + H+ (R03815, EC 1.8.1.4). Catalysed by dihydrolipoyl dehydrogenase: Acel_0936.
4) From the substrate of step 2: Glycine + Tetrahydrofolate => Ammonia + 5,10-Methylenetetrahydrofolate. Glycine + Tetrahydrofolate + NAD+ <=> 5,10-Methylenetetrahydrofolate + Ammonia + CO2 + NADH + H+ (R01221, EC 1.4.1.27). Catalysed by glycine cleavage system P protein (glycine dehydrogenase): Acel_1222; dihydrolipoyl dehydrogenase: Acel_0936; glycine cleavage system T protein (aminomethyltransferase): Acel_1847; glycine cleavage system H protein: Acel_1227.

[Further reactions]
Links Enzyme N6-(dihydrolipoyl)lysine + 2-Methylpropanoyl-CoA and [Dihydrolipoyllysine-residue (2-methylpropanoyl)transferase] S-(2-methylpropanoyl)dihydrolipoyllysine. 2-Methylpropanoyl-CoA + Enzyme N6-(dihydrolipoyl)lysine <=> CoA + [Dihydrolipoyllysine-residue (2-methylpropanoyl)transferase] S-(2-methylpropanoyl)dihydrolipoyllysine (R02662, EC 2.3.1.168). Catalysed by 2-oxoisovalerate dehydrogenase E2 component (dihydrolipoyl transacylase): Acel_0031.
Links Enzyme N6-(dihydrolipoyl)lysine + (S)-2-Methylbutanoyl-CoA and [Dihydrolipoyllysine-residue (2-methylpropanoyl)transferase] S-(2-methylbutanoyl)dihydrolipoyllysine. (S)-2-Methylbutanoyl-CoA + Enzyme N6-(dihydrolipoyl)lysine <=> CoA + [Dihydrolipoyllysine-residue (2-methylpropanoyl)transferase] S-(2-methylbutanoyl)dihydrolipoyllysine (R03174, EC 2.3.1.168). Catalysed by 2-oxoisovalerate dehydrogenase E2 component (dihydrolipoyl transacylase): Acel_0031.
Links Enzyme N6-(dihydrolipoyl)lysine + 3-Methylbutanoyl-CoA and [Dihydrolipoyllysine-residue (2-methylpropanoyl)transferase] S-(3-methylbutanoyl)dihydrolipoyllysine. 3-Methylbutanoyl-CoA + Enzyme N6-(dihydrolipoyl)lysine <=> CoA + [Dihydrolipoyllysine-residue (2-methylpropanoyl)transferase] S-(3-methylbutanoyl)dihydrolipoyllysine (R04097, EC 2.3.1.168). Catalysed by 2-oxoisovalerate dehydrogenase E2 component (dihydrolipoyl transacylase): Acel_0031.
2-Oxoglutarate + Thiamin diphosphate => 3-Carboxy-1-hydroxypropyl-ThPP. 2-Oxoglutarate + Thiamin diphosphate <=> 3-Carboxy-1-hydroxypropyl-ThPP + CO2 (R00621, EC 1.2.4.2). Catalysed by multifunctional 2-oxoglutarate metabolism enzyme: Acel_0586.
3-Carboxy-1-hydroxypropyl-ThPP + Enzyme N6-(lipoyl)lysine <=> [Dihydrolipoyllysine-residue succinyltransferase] S-succinyldihydrolipoyllysine + Thiamin diphosphate (R03316, EC 1.2.4.2). Catalysed by multifunctional 2-oxoglutarate metabolism enzyme: Acel_0586.
Links Thiamin diphosphate + 3-Methyl-2-oxobutanoic acid and 2-Methyl-1-hydroxypropyl-ThPP. 3-Methyl-2-oxobutanoic acid + Thiamin diphosphate <=> 2-Methyl-1-hydroxypropyl-ThPP + CO2 (R07599, EC 1.2.4.4). Catalysed by 2-oxoisovalerate dehydrogenase E1 component subunit alpha: Acel_0033; 2-oxoisovalerate dehydrogenase E1 component subunit beta: Acel_0032.
Links 2-Methyl-1-hydroxypropyl-ThPP + Enzyme N6-(lipoyl)lysine and Thiamin diphosphate + [Dihydrolipoyllysine-residue (2-methylpropanoyl)transferase] S-(2-methylpropanoyl)dihydrolipoyllysine. 2-Methyl-1-hydroxypropyl-ThPP + Enzyme N6-(lipoyl)lysine <=> [Dihydrolipoyllysine-residue (2-methylpropanoyl)transferase] S-(2-methylpropanoyl)dihydrolipoyllysine + Thiamin diphosphate (R07600, EC 1.2.4.4). Catalysed by 2-oxoisovalerate dehydrogenase E1 component subunit alpha: Acel_0033; 2-oxoisovalerate dehydrogenase E1 component subunit beta: Acel_0032.
Links Thiamin diphosphate + 4-Methyl-2-oxopentanoate and 3-Methyl-1-hydroxybutyl-ThPP. 4-Methyl-2-oxopentanoate + Thiamin diphosphate <=> 3-Methyl-1-hydroxybutyl-ThPP + CO2 (R07601, EC 1.2.4.4). Catalysed by 2-oxoisovalerate dehydrogenase E1 component subunit alpha: Acel_0033; 2-oxoisovalerate dehydrogenase E1 component subunit beta: Acel_0032.
Links 3-Methyl-1-hydroxybutyl-ThPP + Enzyme N6-(lipoyl)lysine and Thiamin diphosphate + [Dihydrolipoyllysine-residue (2-methylpropanoyl)transferase] S-(3-methylbutanoyl)dihydrolipoyllysine. 3-Methyl-1-hydroxybutyl-ThPP + Enzyme N6-(lipoyl)lysine <=> [Dihydrolipoyllysine-residue (2-methylpropanoyl)transferase] S-(3-methylbutanoyl)dihydrolipoyllysine + Thiamin diphosphate (R07602, EC 1.2.4.4). Catalysed by 2-oxoisovalerate dehydrogenase E1 component subunit alpha: Acel_0033; 2-oxoisovalerate dehydrogenase E1 component subunit beta: Acel_0032.
Links Thiamin diphosphate + (S)-3-Methyl-2-oxopentanoic acid and 2-Methyl-1-hydroxybutyl-ThPP. (S)-3-Methyl-2-oxopentanoic acid + Thiamin diphosphate <=> 2-Methyl-1-hydroxybutyl-ThPP + CO2 (R07603, EC 1.2.4.4). Catalysed by 2-oxoisovalerate dehydrogenase E1 component subunit alpha: Acel_0033; 2-oxoisovalerate dehydrogenase E1 component subunit beta: Acel_0032.
Links 2-Methyl-1-hydroxybutyl-ThPP + Enzyme N6-(lipoyl)lysine and Thiamin diphosphate + [Dihydrolipoyllysine-residue (2-methylpropanoyl)transferase] S-(2-methylbutanoyl)dihydrolipoyllysine. 2-Methyl-1-hydroxybutyl-ThPP + Enzyme N6-(lipoyl)lysine <=> [Dihydrolipoyllysine-residue (2-methylpropanoyl)transferase] S-(2-methylbutanoyl)dihydrolipoyllysine + Thiamin diphosphate (R07604, EC 1.2.4.4). Catalysed by 2-oxoisovalerate dehydrogenase E1 component subunit alpha: Acel_0033; 2-oxoisovalerate dehydrogenase E1 component subunit beta: Acel_0032.
[Dihydrolipoyllysine-residue succinyltransferase] S-succinyldihydrolipoyllysine => Succinyl-CoA + Enzyme N6-(dihydrolipoyl)lysine. Succinyl-CoA + Enzyme N6-(dihydrolipoyl)lysine <=> CoA + [Dihydrolipoyllysine-residue succinyltransferase] S-succinyldihydrolipoyllysine (R02570, EC 2.3.1.61). Catalysed by multifunctional 2-oxoglutarate metabolism enzyme: Acel_0586.

[Modules complete in this genome]
Glycine cleavage system (M00621)
Pyruvate oxidation, pyruvate => acetyl-CoA (M00307)
Lipoic acid biosynthesis, plants and bacteria, octanoyl-ACP => dihydrolipoyl-E2/H (M00881)
